Organism: Glaciimonas soli. Proteins placed by automatic annotation (unreviewed entries).

Member: phosphatidylglycerol--prolipoprotein diacylglyceryl transferase (EC 2.5.1.145). Genes: lgt (GEV47_05400, A0A843YRJ3)
  L-cysteinyl-[prolipoprotein] + a 1,2-diacyl-sn-glycero-3-phospho-(1'-sn-glycerol) = an S-1,2-diacyl-sn-glyceryl-L-cysteinyl-[prolipoprotein] + sn-glycerol 1-phosphate + H(+) [RHEA:56712]

Pathway: lipoprotein biosynthesis (diacylglyceryl transfer) (protein modification) in Glaciimonas soli.
